EMBL GEMs Streptomyces turgidiscabies Car8: Aromatic Acid Breakdown
Organism: Streptomyces turgidiscabies Car8
3 reactions and 2 genes.
The model file names no subsystems; reactions are grouped by the subsystem or pathway that their identifiers have in BiGG, VMH, KEGG or MetaCyc, so a group may be only a fragment of its pathway.

1. HPA permease (3HOXPACt2pp)
   H+ [periplasm] + 3 Hydroxyphenylacetic acid [periplasm] → H+ [cytosol] + 3 Hydroxyphenylacetic acid [cytosol]
   Genes: PV735_RS02680 [WP_006380909_1]

2. HPA monooxygenase (3HPAOX), EC 1.14.14.9
   H+ + Nicotinamide adenine dinucleotide - reduced + O2 + 3 Hydroxyphenylacetic acid → H2O + Nicotinamide adenine dinucleotide + 3-4-Dihydroxyphenylacetate  (cytosol)

3. Phenylacetic acid transport via outer membrane porin (PACt1)
   Phenylacetic acid [extracellular space] ⇌ Phenylacetic acid [periplasm]
   Genes: PV735_RS25500 [WP_006373995_1]